Phytohormone action > ethylene > perception and signal transduction > receptor regulatory factor (RTE/RTH)
Beta vulgaris, MapMan bin assignment (PLAZA 5.0)

Identifier: 11.5.2.2
Parent bin: Phytohormone action > ethylene > perception and signal transduction

Genes assigned to this bin (2):
- EL10Ac2g03890
- EL10As8g23873
